L-lysine biosynthesis via AAA pathway in Flavobacterium urumqiense

Class: Amino-acid biosynthesis. Proteins placed by automatic annotation (unreviewed entries).

Sub-pathway: L-lysine from L-alpha-aminoadipate (fungal route)
Step 3 of 3: saccharopine dehydrogenase (NAD(+), L-lysine-forming) (EC 1.5.1.7). Genes: SAMN04488130_11029 (A0A1H5ZEQ8)
  L-saccharopine + NAD(+) + H2O = L-lysine + 2-oxoglutarate + NADH + H(+) [RHEA:12440]
